# Thyroid hormone synthesis - Enhydra lutris kenyoni (northern sea otter)
KEGG pathway elk04918
Organism: Enhydra lutris kenyoni (northern sea otter) (Eukaryotes > Animals > Mammals > Carnivora)
Derived from the reference map by orthology, which does not show that the pathway is active here.
Class: Organismal Systems > Endocrine system

Thyroid hormones triiodothyronine (T3) and thyroxine (T4) are essential for normal development, growth and metabolic homeostasis in all vertebrates, and synthesized in the thyroid gland. The functional unit of the thyroid gland is the follicle, delimited by a monolayer of thyrocytes. Polarized thyrocytes surround the follicular lumen; with their basal and apical surfaces facing the bloodstream and the lumen, respectively. To synthesize thyroid hormones, thyrocytes take up iodide at their basal side and concentrate it into the lumen. They also secrete in this lumen the specialized protein thyroglobulin (TG) which serves as a store for the hormones. In the follicular lumen oxidation of iodine, iodination of tyrosines (MIT, 3-monoiodotyrosine; DIT, 3,5-diiodotyrosine) and coupling of iodotyrosines takes place on tyrosine residues in TG, resulting in T3 and T4 synthesis. Iodinated TG is resorbed through the apical membrane and degraded to form T3/T4 in lysosomes; the T3/T4 is then secreted through the basal membrane.

[Interactions and regulation (reference wiring, genes placed by orthology)]
TSHB/111158799 [CGA] activates 111148625 [TSHR].
111148625 [TSHR] activates 111141312 [GNAS]/111141614 [GNAS] and 111153498 [GNAQ].
111153498 [GNAQ] activates 111141432 [PLCB] group (111141432 [PLCB], 111141620 [PLCB], 111150005 [PLCB], 111162302 [PLCB]).
111141432 [PLCB] group activates Diacylglycerol and D-myo-Inositol 1,4,5-trisphosphate.
D-myo-Inositol 1,4,5-trisphosphate activates ITPR1/ITPR2/ITPR3.
Diacylglycerol activates 111158087 [PRKCA]/111162208 [PRKCB]/111139613 [PRKCG].
111158087 [PRKCA]/111162208 [PRKCB]/111139613 [PRKCG] activates 111158488 [PAX8] and 111147575 [CREB1] group (111147575 [CREB1], 111142901 [ATF2], 111157635 [ATF4], 111138943 [CREB3], 111146280 [CREB3], 111150050 [CREB3], 111151973 [CREB3], 111161856 [CREB3], 111147321 [CREB5], 111152366 [ATF6B]).
111147575 [CREB1] group induces expression of 111146558 [TG].
111158488 [PAX8] induces expression of 111146558 [TG].
111141312 [GNAS]/111141614 [GNAS] activates ADCY3 group (ADCY3, 111157054 [ADCY1], 111153427 [ADCY2], 111162403 [ADCY4], 111155044 [ADCY5], 111157825 [ADCY6], 111157326 [ADCY7], 111146667 [ADCY8], 111156133 [ADCY9]).
ADCY3 group activates 3',5'-Cyclic AMP.
3',5'-Cyclic AMP activates 111143399 [PKA]/111162516 [PKA].
111143399 [PKA]/111162516 [PKA] activates 111158488 [PAX8] and 111147575 [CREB1] group.
111161170 [ASGR1]/111161087 [ASGR2] binds 111146558 [TG].
111161977 [DUOXA2] activates 111159740 [DUOX]/111161962 [DUOX].
3-Iodo-L-tyrosine binds 111146558 [TG].
3,5-Diiodo-L-tyrosine binds 111146558 [TG].
Triiodothyronine binds 111146558 [TG].
Thyroxine binds 111146558 [TG].
111141989 [LRP2] binds 111146558 [TG].

[Genes]
111144593: glutathione reductase, mitochondrial isoform X1 [K00383; EC 1.8.1.7]
111154148: thyroid peroxidase [K00431; EC 1.11.1.8]
111140869: glutathione peroxidase 3 isoform X1 [K00432; EC 1.11.1.9]
GPX7 (111143439): glutathione peroxidase 7 [K00432; EC 1.11.1.9]
111143890: glutathione peroxidase 1 isoform X1 [K00432; EC 1.11.1.9]
GPX8 (111156930): probable glutathione peroxidase 8 isoform X1 [K00432; EC 1.11.1.9]
111158122: glutathione peroxidase 2 [K00432; EC 1.11.1.9]
111162615: glutathione peroxidase 6-like [K00432; EC 1.11.1.9]
GPX5 (111162616): epididymal secretory glutathione peroxidase isoform X2 [K00432; EC 1.11.1.9]
111153819: sodium/potassium-transporting ATPase subunit gamma [K01538]
111138822: sodium/potassium-transporting ATPase subunit alpha-2 [K01539; EC 7.2.2.13]
111138823: sodium/potassium-transporting ATPase subunit alpha-4 [K01539; EC 7.2.2.13]
111139490: sodium/potassium-transporting ATPase subunit alpha-3 [K01539; EC 7.2.2.13]
111143264: sodium/potassium-transporting ATPase subunit alpha-1 isoform X1 [K01539; EC 7.2.2.13]
111150877: sodium/potassium-transporting ATPase subunit beta [K01540]
111152174: sodium/potassium-transporting ATPase subunit beta [K01540]
111157285: sodium/potassium-transporting ATPase subunit beta [K01540]
111161212: sodium/potassium-transporting ATPase subunit beta [K01540]
111158087: protein kinase C alpha type isoform X1 [K02677; EC 2.7.11.13]
111148625: thyrotropin receptor [K04249]
111143399: cAMP-dependent protein kinase catalytic subunit beta isoform X1 [K04345; EC 2.7.11.11]
111162516: cAMP-dependent protein kinase catalytic subunit alpha isoform X1 [K04345; EC 2.7.11.11]
111157635: cyclic AMP-dependent transcription factor ATF-4 [K04374]
111142901: cyclic AMP-dependent transcription factor ATF-2 [K04450]
111141312: neuroendocrine secretory protein 55 [K04632]
111141614: LOW QUALITY PROTEIN: guanine nucleotide-binding protein G(s) subunit alpha isoforms XLas [K04632]
111153498: guanine nucleotide-binding protein G(q) subunit alpha [K04634]
ITPR1 (111144005): inositol 1,4,5-triphosphate receptor type 1 [K04958]
ITPR2 (111159979): inositol 1,4,5-triphosphate receptor type 2 [K04959]
ITPR3 (111152507): inositol 1,4,5-triphosphate receptor type 3 [K04960]
TSHB (111143605): thyrotropin subunit beta [K05251]
111141432: 1-phosphatidylinositol 4,5-bisphosphate phosphodiesterase beta-1 [K05858; EC 3.1.4.11]
111141620: 1-phosphatidylinositol 4,5-bisphosphate phosphodiesterase beta-4 isoform X1 [K05858; EC 3.1.4.11]
111150005: 1-phosphatidylinositol 4,5-bisphosphate phosphodiesterase beta-3 isoform X1 [K05858; EC 3.1.4.11]
111162302: 1-phosphatidylinositol 4,5-bisphosphate phosphodiesterase beta-2 isoform X1 [K05858; EC 3.1.4.11]
111147575: cyclic AMP-responsive element-binding protein 1 [K05870]
111141989: low density lipoprotein-related protein 2 [K06233]
111157054: adenylate cyclase type 1 [K08041; EC 4.6.1.1]
111153427: adenylate cyclase type 2 [K08042; EC 4.6.1.1]
ADCY3 (111154044): adenylate cyclase type 3 isoform X1 [K08043; EC 4.6.1.1]
111162403: adenylate cyclase type 4 isoform X1 [K08044; EC 4.6.1.1]
111155044: adenylate cyclase type 5 [K08045; EC 4.6.1.1]
111157825: adenylate cyclase type 6 [K08046; EC 4.6.1.1]
111157326: adenylate cyclase type 7 isoform X1 [K08047; EC 4.6.1.1]
111146667: adenylate cyclase type 8 [K08048; EC 4.6.1.1]
111156133: adenylate cyclase type 9 [K08049; EC 4.6.1.1]
111158868: calnexin [K08054]
111158799: glycoprotein hormones alpha chain [K08522]
111147321: cyclic AMP-responsive element-binding protein 5 [K09047]
111138943: cyclic AMP-responsive element-binding protein 3 [K09048]
111146280: cyclic AMP-responsive element-binding protein 3 [K09048]
111150050: cyclic AMP-responsive element-binding protein 3 [K09048]
111151973: cyclic AMP-responsive element-binding protein 3 [K09048]
111161856: cyclic AMP-responsive element-binding protein 3 [K09048]
111152366: cyclic AMP-dependent transcription factor ATF-6 beta [K09049]
111158488: paired box protein Pax-8 isoform X1 [K09293]
111140657: homeobox protein Nkx-2.1 [K09342]
111142823: forkhead box protein E3 [K09398]
111145536: forkhead box protein E1 [K09398]
111142066: endoplasmin isoform X1 [K09487]
111146005: 78 kDa glucose-regulated protein isoform X1 [K09490; EC 5.6.1.10]
111154460: protein disulfide-isomerase A4 [K09582; EC 5.3.4.1]
111161170: asialoglycoprotein receptor 1 [K10063]
111161087: asialoglycoprotein receptor 2 [K10064]
111146558: thyroglobulin [K10809]
111159740: dual oxidase 2 [K13411; EC 1.6.3.1, 1.11.1.-]
111161962: dual oxidase 1 [K13411; EC 1.6.3.1, 1.11.1.-]
111144253: sodium\/iodide cotransporter [K14385]
111155329: pendrin [K14702]
ALB (111148905): serum albumin [K16141]
111158731: iodotyrosine deiodinase 1 isoform X1 [K17231; EC 1.21.1.1]
111161977: dual oxidase maturation factor 2 [K17232]
111162208: protein kinase C beta type isoform X1 [K19662; EC 2.7.11.13]
111139613: protein kinase C gamma type [K19663; EC 2.7.11.13]
111142535: transthyretin isoform X1 [K20731]
111161306: thyroxine-binding globulin isoform X1 [K20734]
